Organism: Secale cereale
Source: MapMan bin assignment (PLAZA 5.0)

Genes assigned to this bin (4):
GWHGASIY014274, GWHGASIY019084, GWHGASIY024919, GWHGASIY002853

MapMan bin: Nucleotide metabolism > deoxynucleotides > salvage pathway > nucleoside diphosphate kinase
Identifier: 6.3.2.4
Parent bin: Nucleotide metabolism > deoxynucleotides > salvage pathway
